# Amino acid metabolism > biosynthesis > glutamate family > glutamate-derived amino acids > gamma-aminobutyrate (GABA) > glutamate decarboxylase

Organism: Cyanidioschyzon merolae
Source: MapMan bin assignment (Mercator4 X4, Ensembl Plants 39)

Genes assigned to this bin (1):
- CYME_CMF072C (glutamate decarboxylase)

Identifier: 4.1.1.1.3.1
Parent bin: Amino acid metabolism > biosynthesis > glutamate family > glutamate-derived amino acids > gamma-aminobutyrate (GABA)
